CTP biosynthesis via de novo pathway in Klugiella xanthotipulae

Class: Pyrimidine metabolism. Proteins placed by automatic annotation (unreviewed entries).

Sub-pathway: UDP from UMP (UMPK route)
Step 1 of 1: UMP kinase (EC 2.7.4.22). Genes: pyrH (FB466_2015, A0A543HRW2)
  UMP + ATP = UDP + ADP [RHEA:24400]

Sub-pathway: CTP from UDP
Step 2 of 2: CTP synthase (glutamine hydrolyzing) (EC 6.3.4.2). Genes: pyrG (FB466_0075, A0A543I3W4)
  UTP + L-glutamine + ATP + H2O = CTP + L-glutamate + ADP + phosphate + 2 H(+) [RHEA:26426]
  L-glutamine + H2O = L-glutamate + NH4(+) [RHEA:15889]
  UTP + NH4(+) + ATP = CTP + ADP + phosphate + 2 H(+) [RHEA:16597]
